MapMan bin: Protein biosynthesis > ribosome biogenesis > small ribosomal subunit (SSU) > SSU proteome > component RPS25
Species: Erigeron canadensis
Database: MapMan bin assignment (PLAZA 5.0)
Identifier: 17.1.3.1.26
Parent bin: Protein biosynthesis > ribosome biogenesis > small ribosomal subunit (SSU) > SSU proteome

Genes assigned to this bin (3):
- ECA238G4812
- ECA233G2939
- ECA232G1466
